Pathway: Starch and sucrose metabolism - Kerstersia gyiorum
KEGG pathway kgy00500
Organism: Kerstersia gyiorum (Prokaryotes > Bacteria > Betaproteobacteria > Kerstersia)
Derived from the reference map by orthology, which does not show that the pathway is active here.
Class: Metabolism > Carbohydrate metabolism

[Reactions]
D-Glucose 1-phosphate => UDP-glucose. UTP + D-Glucose 1-phosphate <=> Diphosphate + UDP-glucose (R00289, EC 2.7.7.9). Catalysed by UTP--glucose-1-phosphate uridylyltransferase: galU (EHF36_09360).
D-Glucose 1-phosphate <=> D-Glucose 6-phosphate (R08639, EC 5.4.2.2). Catalysed by phosphomannomutase / phosphoglucomutase: EHF36_03110.
